Peptidoglycan biosynthesis in unclassified Cloacibacillus (metagenomic species pangenome msp_0846)
Subsystem of Gut microbiome atlas model msp_0846, a genome-scale metabolic model of unclassified Cloacibacillus (metagenomic species pangenome msp_0846). It holds 5 reactions.
The model file names no subsystems; reactions are grouped by the subsystem or pathway that their identifiers have in BiGG, VMH, KEGG or MetaCyc, so a group may be only a fragment of its pathway.

1. Undecaprenyl-diphospho-N-acetylmuramoyl-(N-acetylglucosamine)- (rxn03407), EC 6.3.1.2
   ATP + NH3 + Undecaprenyl-diphospho-N-acetylmuramoyl-(N-acetylglucosamine)-L-alanyl-gamma-D-glutamyl-L-lysyl-D-alanyl-D-alanine → ADP + Phosphate + H+ + Undecaprenyl-diphospho-N-acetylmuramoyl-(N-acetylglucosamine)-L-alanyl-D-isoglutaminyl-L-lysyl-D-alanyl-D-alanine  (cytosol)

2. Undecaprenyl-diphosphate phosphohydrolase (rxn03901), EC 3.6.1.27
   H2O + Bactoprenyl diphosphate → Phosphate + H+ + Undecaprenylphosphate  (cytosol)

3. UDPMurAc(oyl-L-Ala-D-gamma-Glu-L-Lys-D-Ala-D-Ala):undecaprenyl- (rxn03903), EC 2.7.8.13
   Undecaprenylphosphate + UDPMurAc(oyl-L-Ala-D-gamma-Glu-L-Lys-D-Ala-D-Ala) ⇌ UMP + MurAc(oyl-L-Ala-D-gamma-Glu-L-Lys-D-Ala-D-Ala)-diphospho- undecaprenol  (cytosol)

4. UDPMurAc(oyl-L-Ala-D-gamma-Glu-L-Lys-D-Ala-D-Ala):undecaprenyl- (rxn03904), EC 2.7.8.13
   Undecaprenylphosphate + UDP-N-acetylmuramoyl-L-alanyl-D-glutamyl-6-carboxy-L-lysyl-D-alanyl- D-alanine ⇌ UMP + Undecaprenyl-diphospho-N-acetylmuramoyl-L-alanyl-D-glutamyl-meso-2-6-diaminopimeloyl-D-alanyl-D-alanine  (cytosol)

5. UDP-N-acetylglucosamine-N-acetylmuramyl-(pentapeptide)pyrophosphoryl-undecaprenol N-acetylglucosamine transferase (rxn03408), EC 2.4.1.227
   UDP-N-acetylglucosamine + Undecaprenyl-diphospho-N-acetylmuramoyl-L-alanyl-D-glutamyl-meso-2-6-diaminopimeloyl-D-alanyl-D-alanine ⇌ UDP + Undecaprenyl-diphospho-N-acetylmuramoyl--N-acetylglucosamine-L-ala-D-glu-meso-2-6-diaminopimeloyl-D-ala-D-ala  (cytosol)